(S)-allantoin degradation in Streptomyces caeruleatus

Class: Nitrogen metabolism. Proteins placed by automatic annotation (unreviewed entries).

Sub-pathway: (S)-ureidoglycolate from allantoate (aminidohydrolase route)
Step 1 of 1: allantoicase (EC 3.5.3.4). Genes: alc (AQJ67_04650, A0A101U8B2)
  allantoate + H2O = (S)-ureidoglycolate + urea [RHEA:11016]
